One subsystem of EMBL GEMs Cloacibacillus porcorum CL 84, a genome-scale metabolic model of Cloacibacillus porcorum CL 84: 8 reactions and 14 genes.
The model file names no subsystems; reactions are grouped by the subsystem or pathway that their identifiers have in BiGG, VMH, KEGG or MetaCyc, so a group may be only a fragment of its pathway.

reaction | equation | compartment | EC | gene rule | PMID
Alanine glyoxylate aminotransferase  irreversible | L-Alanine + Glyoxylate <=> Glycine + Pyruvate | cytosol | 2.6.1.44 | WP_084002332.1 | -
Glycine C-acetyltransferase | Acetyl-CoA + Glycine <=> L-2-Amino-3-oxobutanoate + Coenzyme A | cytosol | 2.3.1.37 | BED41_RS04600 [WP_066743548_1] or WP_084002329.1 | -
Glycerate kinase | ATP + (R)-Glycerate => D-Glycerate 2-phosphate + ADP + H+ | cytosol | 2.7.1.31 | WP_084002550.1 | -
Phosphoglycerate dehydrogenase | 3-Phospho-D-glycerate + Nicotinamide adenine dinucleotide => 3-Phosphohydroxypyruvate + H+ + Nicotinamide adenine dinucleotide - reduced | cytosol | 1.1.1.95 | serA [WP_066744628_1] or BED41_RS00515 [WP_084002145_1] or BED41_RS03610 [WP_084002232_1] | -
Phosphoserine transaminase | 3-Phosphohydroxypyruvate + L-Glutamate => 2-Oxoglutarate + O-Phospho-L-serine | cytosol | 2.6.1.52 | - | -
Phosphoserine phosphatase (L-serine) | H2O + O-Phospho-L-serine => Phosphate + L-Serine | cytosol | 3.1.3.3 | BED41_RS10665 [WP_066745870_1] | -
L-serine deaminase | L-Serine => Ammonium + Pyruvate | cytosol | 4.3.1.19 | WP_066743312.1 or BED41_RS12420 [WP_066746827_1] or (BED41_RS01675 [WP_066742264_1] and sdaAB [WP_066747137_1]) or (sdaAA [WP_066747134_1] and sdaAB [WP_066747137_1]) | -
L-threonine dehydrogenase | Nicotinamide adenine dinucleotide + L-Threonine => L-2-Amino-3-oxobutanoate + H+ + Nicotinamide adenine dinucleotide - reduced | cytosol | 1.1.1.103 | tdh [WP_066743550_1] | -

Genes: WP_084002332.1, BED41_RS04600, WP_084002329.1, WP_084002550.1, serA, BED41_RS00515, BED41_RS03610, BED41_RS10665, WP_066743312.1, BED41_RS12420, BED41_RS01675, sdaAB, sdaAA, tdh

Subsystem: Glycine and Serine Metabolism